# RNA processing > organelle machinery > RNA modification > tRNA modification

Organism: Phyllostachys edulis
Source: MapMan bin assignment (PLAZA 5.0)

RNA processing > organelle machinery > RNA modification > tRNA modification > MnmA pathway (2):
- PH02Gene23042
- PH02Gene27886

RNA processing > organelle machinery > RNA modification > tRNA modification > GTPase (TrmE) (2):
- PH02Gene31467
- PH02Gene41104

Identifier: 16.11.3.1
Parent bin: RNA processing > organelle machinery > RNA modification
Child terms with annotated genes: RNA processing > organelle machinery > RNA modification > tRNA modification > MnmA pathway (2); RNA processing > organelle machinery > RNA modification > tRNA modification > GTPase (TrmE) (2)
